Citrate cycle (TCA cycle) - Edwardsiella hoshinae
KEGG pathway eho00020
Organism: Edwardsiella hoshinae (Prokaryotes > Bacteria > Enterobacteria > Edwardsiella)
Derived from the reference map by orthology, which does not show that the pathway is active here.
Class: Metabolism > Carbohydrate metabolism

The citrate cycle (TCA cycle, Krebs cycle) is an important aerobic pathway for the final steps of the oxidation of carbohydrates and fatty acids. The cycle starts with acetyl-CoA, the activated form of acetate, derived from glycolysis and pyruvate oxidation for carbohydrates and from beta oxidation of fatty acids. The two-carbon acetyl group in acetyl-CoA is transferred to the four-carbon compound of oxaloacetate to form the six-carbon compound of citrate. In a series of reactions two carbons in citrate are oxidized to CO2 and the reaction pathway supplies NADH for use in the oxidative phosphorylation and other metabolic processes. The pathway also supplies important precursor metabolites including 2-oxoglutarate. At the end of the cycle the remaining four-carbon part is transformed back to oxaloacetate. According to the genome sequence data, many organisms seem to lack genes for the full cycle, but contain genes for specific segments.

Citrate cycle (TCA cycle, Krebs cycle) (module M00009, complete in this genome):
(1) Acetyl-CoA + Oxaloacetate <=> Citrate. Citrate + CoA <=> Acetyl-CoA + H2O + Oxaloacetate (R00351, EC 2.3.3.1). Catalysed by citrate synthase: A9798_04360.
(2) Citrate <=> Isocitrate. Citrate <=> cis-Aconitate + H2O (R01325, EC 4.2.1.3). Catalysed by aconitate hydratase 2 / 2-methylisocitrate dehydratase: A9798_13205. Then: Isocitrate <=> cis-Aconitate + H2O (R01900, EC 4.2.1.3). Catalysed by aconitate hydratase 2 / 2-methylisocitrate dehydratase: A9798_13205. Alternatively: Citrate <=> Isocitrate (R01324, EC 4.2.1.3). Catalysed by aconitate hydratase 2 / 2-methylisocitrate dehydratase: A9798_13205.
(3) Isocitrate => 2-Oxoglutarate. Isocitrate + NADP+ <=> Oxalosuccinate + NADPH + H+ (R01899, EC 1.1.1.42). Catalysed by isocitrate dehydrogenase: A9798_06700. Then: Oxalosuccinate <=> 2-Oxoglutarate + CO2 (R00268, EC 1.1.1.42). Catalysed by isocitrate dehydrogenase: A9798_06700. Alternatively: Isocitrate + NADP+ <=> 2-Oxoglutarate + CO2 + NADPH + H+ (R00267, EC 1.1.1.42). Catalysed by isocitrate dehydrogenase: A9798_06700.
(4) 2-Oxoglutarate + Enzyme N6-(lipoyl)lysine => [Dihydrolipoyllysine-residue succinyltransferase] S-succinyldihydrolipoyllysine. 2-Oxoglutarate + Thiamin diphosphate <=> 3-Carboxy-1-hydroxypropyl-ThPP + CO2 (R00621, EC 1.2.4.2). Catalysed by 2-oxoglutarate dehydrogenase E1 component: A9798_04385. Then: 3-Carboxy-1-hydroxypropyl-ThPP + Enzyme N6-(lipoyl)lysine <=> [Dihydrolipoyllysine-residue succinyltransferase] S-succinyldihydrolipoyllysine + Thiamin diphosphate (R03316, EC 1.2.4.2). Catalysed by 2-oxoglutarate dehydrogenase E1 component: A9798_04385. Alternatively: 2-Oxoglutarate + Enzyme N6-(lipoyl)lysine <=> [Dihydrolipoyllysine-residue succinyltransferase] S-succinyldihydrolipoyllysine + CO2 (R01700, EC 1.2.4.2). Catalysed by 2-oxoglutarate dehydrogenase E1 component: A9798_04385.
(5) [Dihydrolipoyllysine-residue succinyltransferase] S-succinyldihydrolipoyllysine <=> Succinyl-CoA + Enzyme N6-(dihydrolipoyl)lysine. Succinyl-CoA + Enzyme N6-(dihydrolipoyl)lysine <=> CoA + [Dihydrolipoyllysine-residue succinyltransferase] S-succinyldihydrolipoyllysine (R02570, EC 2.3.1.61). Catalysed by 2-oxoglutarate dehydrogenase E2 component (dihydrolipoamide succinyltransferase): A9798_04390.
(6) Enzyme N6-(dihydrolipoyl)lysine <=> Enzyme N6-(lipoyl)lysine. Enzyme N6-(dihydrolipoyl)lysine + NAD+ <=> Enzyme N6-(lipoyl)lysine + NADH + H+ (R07618, EC 1.8.1.4). Catalysed by dihydrolipoyl dehydrogenase: A9798_13215, A9798_16620.
(7) Succinyl-CoA <=> Succinate. ATP + Succinate + CoA <=> ADP + Orthophosphate + Succinyl-CoA (R00405, EC 6.2.1.5). Catalysed by succinyl-CoA synthetase alpha subunit: A9798_04400; succinyl-CoA synthetase beta subunit: A9798_04395.
(8) Succinate <=> Fumarate. Quinone + Succinate <=> Hydroquinone + Fumarate (R02164, EC 1.3.5.1). Catalysed by succinate dehydrogenase flavoprotein subunit: A9798_04375; succinate dehydrogenase iron-sulfur subunit: A9798_04380; succinate dehydrogenase cytochrome b subunit: A9798_04365; succinate dehydrogenase membrane anchor subunit: A9798_04370; succinate dehydrogenase flavoprotein subunit: A9798_14995; succinate dehydrogenase iron-sulfur subunit: A9798_15000; succinate dehydrogenase subunit C: A9798_15005; succinate dehydrogenase subunit D: A9798_15010.
(9) Fumarate <=> (S)-Malate. (S)-Malate <=> Fumarate + H2O (R01082, EC 4.2.1.2). Catalysed by fumarate hydratase, class I: A9798_06420; fumarate hydratase, class II: A9798_07295.
(10) (S)-Malate <=> Oxaloacetate. (S)-Malate + NAD+ <=> Oxaloacetate + NADH + H+ (R00342, EC 1.1.1.37). Catalysed by malate dehydrogenase: A9798_14755.

Pyruvate oxidation, pyruvate => acetyl-CoA (module M00307, complete in this genome):
(1) Pyruvate + Thiamin diphosphate => 2-(alpha-Hydroxyethyl)thiamine diphosphate. Pyruvate + Thiamin diphosphate <=> 2-(alpha-Hydroxyethyl)thiamine diphosphate + CO2 (R00014, EC 1.2.4.1). Catalysed by pyruvate dehydrogenase E1 component: A9798_13225.
(2) 2-(alpha-Hydroxyethyl)thiamine diphosphate + Enzyme N6-(lipoyl)lysine <=> [Dihydrolipoyllysine-residue acetyltransferase] S-acetyldihydrolipoyllysine + Thiamin diphosphate (R03270, EC 1.2.4.1). Catalysed by pyruvate dehydrogenase E1 component: A9798_13225.
(3) [Dihydrolipoyllysine-residue acetyltransferase] S-acetyldihydrolipoyllysine <=> Acetyl-CoA + Enzyme N6-(dihydrolipoyl)lysine. Acetyl-CoA + Enzyme N6-(dihydrolipoyl)lysine <=> CoA + [Dihydrolipoyllysine-residue acetyltransferase] S-acetyldihydrolipoyllysine (R02569, EC 2.3.1.12). Catalysed by pyruvate dehydrogenase E2 component (dihydrolipoyllysine-residue acetyltransferase): aceF (A9798_13220).
  Alternative to steps 1-3: Pyruvate => Acetyl-CoA. Pyruvate + CoA + NAD+ <=> Acetyl-CoA + CO2 + NADH + H+ (R00209, EC 1.2.1.104). Catalysed by pyruvate dehydrogenase E1 component: A9798_13225; dihydrolipoyl dehydrogenase: A9798_13215, A9798_16620; pyruvate dehydrogenase E2 component (dihydrolipoyllysine-residue acetyltransferase): aceF. Alternatively: 2 Reduced ferredoxin + Acetyl-CoA + CO2 + 2 H+ <=> 2 Oxidized ferredoxin + Pyruvate + CoA (R01196, EC 1.2.7.1). Catalysed by pyruvate-ferredoxin/flavodoxin oxidoreductase: A9798_08410, A9798_04805. Alternatively: Pyruvate + CoA + Oxidized flavodoxin <=> Acetyl-CoA + CO2 + Reduced flavodoxin (R10866, EC 1.2.8.1). Catalysed by pyruvate-ferredoxin/flavodoxin oxidoreductase: A9798_08410, A9798_04805.
(4) Enzyme N6-(dihydrolipoyl)lysine <=> Enzyme N6-(lipoyl)lysine. Reaction R07618 (A9798_13215, A9798_16620), as in step 6 of module M00009.

Further reactions:
  Oxaloacetate => Phosphoenolpyruvate. ATP + Oxaloacetate <=> ADP + Phosphoenolpyruvate + CO2 (R00341, EC 4.1.1.49). Catalysed by phosphoenolpyruvate carboxykinase (ATP): A9798_01015.

Compounds on the reference map, across all species:
Pyruvate; Acetyl-CoA; 2-Oxoglutarate; Oxaloacetate; Succinate; Thiamin diphosphate; Phosphoenolpyruvate; Succinyl-CoA; Fumarate; (S)-Malate; Citrate; Isocitrate; cis-Aconitate; 2-(alpha-Hydroxyethyl)thiamine diphosphate; Oxalosuccinate; 3-Carboxy-1-hydroxypropyl-ThPP; Enzyme N6-(lipoyl)lysine; Enzyme N6-(dihydrolipoyl)lysine; [Dihydrolipoyllysine-residue succinyltransferase] S-succinyldihydrolipoyllysine; [Dihydrolipoyllysine-residue acetyltransferase] S-acetyldihydrolipoyllysine

Modules complete in this genome:
  Citrate cycle, first carbon oxidation, oxaloacetate => 2-oxoglutarate (M00010)
  Citrate cycle, second carbon oxidation, 2-oxoglutarate => oxaloacetate (M00011)
  Gluconeogenesis, oxaloacetate => fructose-6P (M00003)
  Citrate cycle (TCA cycle, Krebs cycle) (M00009)
  Pyruvate oxidation, pyruvate => acetyl-CoA (M00307)

Related pathways:
  Glycolysis / Gluconeogenesis; Ascorbate and aldarate metabolism; Fatty acid biosynthesis; Fatty acid degradation; Oxidative phosphorylation; Arginine biosynthesis; Alanine, aspartate and glutamate metabolism; Valine, leucine and isoleucine degradation; Tyrosine metabolism; D-Amino acid metabolism; Glyoxylate and dicarboxylate metabolism
